Alpha-ribazole biosynthesis in Sulfitobacter mediterraneus

Class: Nucleoside biosynthesis. Proteins placed by automatic annotation (unreviewed entries).

Sub-pathway: alpha-ribazole from 5,6-dimethylbenzimidazole
Step 1 of 2: nicotinate-nucleotide--dimethylbenzimidazole phosphoribosyltransferase (EC 2.4.2.21). Genes: cobT (PM02_13245, A0A061SSQ4)
  5,6-dimethylbenzimidazole + nicotinate beta-D-ribonucleotide = alpha-ribazole 5'-phosphate + nicotinate + H(+) [RHEA:11196]
